Carotenoid biosynthesis - Tabrizicola piscis
KEGG pathway taw00906
Organism: Tabrizicola piscis (Prokaryotes > Bacteria > Alphaproteobacteria > Tabrizicola)
Derived from the reference map by orthology, which does not show that the pathway is active here.
Class: Metabolism > Metabolism of terpenoids and polyketides

Lycopene biosynthesis, geranylgeranyl-PP => lycopene (module M00097, complete in this genome):
1) Geranylgeranyl diphosphate => Prephytoene diphosphate. 2 Geranylgeranyl diphosphate <=> Diphosphate + Prephytoene diphosphate (R02065, EC 2.5.1.32). Catalysed by 15-cis-phytoene synthase: EI545_00340, EI545_18910.
2) Prephytoene diphosphate => 15-cis-Phytoene. Prephytoene diphosphate <=> Diphosphate + 15-cis-Phytoene (R04218, EC 2.5.1.32). Catalysed by 15-cis-phytoene synthase: EI545_00340, EI545_18910.
3) 15-cis-Phytoene => 15,9'-dicis-Phytofluene. Reaction R09653. No gene is listed for this step.
4) 15,9'-dicis-Phytofluene => 9,15,9'-tricis-zeta-Carotene. Reaction R09654. No gene is listed for this step.
5) 9,15,9'-tricis-zeta-Carotene => 9,9'-dicis-zeta-Carotene. Reaction R09655. No gene is listed for this step.
6) 9,9'-dicis-zeta-Carotene => 7,9,9'-tricis-Neurosporene. Reaction R09656. No gene is listed for this step.
7) 7,9,9'-tricis-Neurosporene => 7,9,7',9'-tetracis-Lycopene. Reaction R09658. No gene is listed for this step.
8) 7,9,7',9'-tetracis-Lycopene => Lycopene. Reaction R07512. No gene is listed for this step.
9) From the product of step 2: 15-cis-Phytoene => all-trans-Phytofluene. 15-cis-Phytoene + Acceptor <=> all-trans-Phytofluene + Reduced acceptor (R09692, EC 1.3.99.28, 1.3.99.29, 1.3.99.31). Catalysed by phytoene desaturase: EI545_18905.
10) all-trans-Phytofluene => all-trans-zeta-Carotene. all-trans-Phytofluene + Acceptor <=> all-trans-zeta-Carotene + Reduced acceptor (R04787, EC 1.3.99.28, 1.3.99.29, 1.3.99.31). Catalysed by phytoene desaturase: EI545_18905.
11) all-trans-zeta-Carotene => all-trans-Neurosporene. all-trans-zeta-Carotene + Reduced acceptor + Oxygen <=> all-trans-Neurosporene + 2 H2O + Acceptor (R04798, EC 1.3.99.26, 1.3.99.28, 1.3.99.31). Catalysed by phytoene desaturase: EI545_18905.
12) all-trans-Neurosporene => Lycopene. all-trans-Neurosporene + Reduced acceptor + Oxygen <=> Lycopene + Acceptor + 2 H2O (R04800, EC 1.3.99.26, 1.3.99.31). Catalysed by phytoene desaturase: EI545_18905.

Spirilloxanthin biosynthesis, bacteria, lycopene => spirilloxanthin (module M01039, complete in this genome):
1) Lycopene => 1-Hydroxy-1,2-dihydrolycopene. Lycopene + H2O <=> 1-Hydroxy-1,2-dihydrolycopene (R07519, EC 4.2.1.131). Catalysed by carotenoid 1,2-hydratase: EI545_18920.
2) 1-Hydroxy-1,2-dihydrolycopene => 3,4-Dehydrorhodopin. 1-Hydroxy-1,2-dihydrolycopene + Acceptor <=> 3,4-Dehydrorhodopin + Reduced acceptor (R07520, EC 1.3.99.27). Catalysed by 1-hydroxycarotenoid 3,4-desaturase: crtI (EI545_18925).
3) 3,4-Dehydrorhodopin => Anhydrorhodovibrin. 3,4-Dehydrorhodopin + S-Adenosyl-L-methionine <=> Anhydrorhodovibrin + S-Adenosyl-L-homocysteine (R07521, EC 2.1.1.210). Catalysed by demethylspheroidene O-methyltransferase: EI545_18935.
4) Anhydrorhodovibrin => Rhodovibrin. Anhydrorhodovibrin + H2O <=> Rhodovibrin (R07522, EC 4.2.1.131). Catalysed by carotenoid 1,2-hydratase: EI545_18920.
5) Rhodovibrin <=> Hydroxyspirilloxanthin (R07523, EC 1.3.99.27). Catalysed by 1-hydroxycarotenoid 3,4-desaturase: crtI.
6) Hydroxyspirilloxanthin => Spirilloxanthin. Hydroxyspirilloxanthin + S-Adenosyl-L-methionine <=> Spirilloxanthin + S-Adenosyl-L-homocysteine (R07524, EC 2.1.1.210). Catalysed by demethylspheroidene O-methyltransferase: EI545_18935.

Further reactions:
- gamma-Carotene => 1'-Hydroxy-gamma-carotene. gamma-Carotene + H2O <=> 1'-Hydroxy-gamma-carotene (R07516, EC 4.2.1.131). Catalysed by carotenoid 1,2-hydratase: EI545_18920.
- 1'-Hydroxy-1',2'-dihydro-beta,psi-caroten-4'-one => Thiothece-474. 1'-Hydroxy-1',2'-dihydro-beta,psi-caroten-4'-one + S-Adenosyl-L-methionine <=> Thiothece-474 + S-Adenosyl-L-homocysteine (R12753, EC 2.1.1.210). Catalysed by demethylspheroidene O-methyltransferase: EI545_18935.
- Prephytoene diphosphate => 15-cis-Phytoene. Prephytoene diphosphate <=> all-trans-Phytoene + Diphosphate (R07270, EC 2.5.1.32). Catalysed by 15-cis-phytoene synthase: EI545_00340, EI545_18910.
- all-trans-Neurosporene => Chloroxanthin. all-trans-Neurosporene + H2O <=> Chloroxanthin (R07532, EC 4.2.1.131). Catalysed by carotenoid 1,2-hydratase: EI545_18920.
- Chloroxanthin => 3,4-Dihydrospheroidene. Chloroxanthin + S-Adenosyl-L-methionine <=> 3,4-Dihydrospheroidene + S-Adenosyl-L-homocysteine (R07533, EC 2.1.1.210). Catalysed by demethylspheroidene O-methyltransferase: EI545_18935.
- Chloroxanthin <=> Demethylspheroidene (R07534, EC 1.3.99.27). Catalysed by 1-hydroxycarotenoid 3,4-desaturase: crtI.
- Demethylspheroidene => Spheroidene. Demethylspheroidene + S-Adenosyl-L-methionine <=> Spheroidene + S-Adenosyl-L-homocysteine (R07535, EC 2.1.1.210). Catalysed by demethylspheroidene O-methyltransferase: EI545_18935.
- Spheroidene => Hydroxyspheroidene. Spheroidene + H2O <=> Hydroxyspheroidene (R07536, EC 4.2.1.131). Catalysed by carotenoid 1,2-hydratase: EI545_18920.
- Spheroidenone => Hydroxyspheroidenone. Spheroidenone + H2O <=> Hydroxyspheroidenone (R07539, EC 4.2.1.131). Catalysed by carotenoid 1,2-hydratase: EI545_18920.
- 1-Hydroxy-1,2-dihydrolycopene => 3,4-Dihydroanhydrorhodovibrin. 1-Hydroxy-1,2-dihydrolycopene + S-Adenosyl-L-methionine <=> 3,4-Dihydroanhydrorhodovibrin + S-Adenosyl-L-homocysteine (R07527, EC 2.1.1.210). Catalysed by demethylspheroidene O-methyltransferase: EI545_18935.
- 3,4-Dihydroanhydrorhodovibrin => 3',4'-Dihydrorhodovibrin. 3,4-Dihydroanhydrorhodovibrin + H2O <=> 3',4'-Dihydrorhodovibrin (R07528, EC 4.2.1.131). Catalysed by carotenoid 1,2-hydratase: EI545_18920.
- 3',4'-Dihydrorhodovibrin => 3,4,3',4'-Tetrahydrospirilloxanthin. 3',4'-Dihydrorhodovibrin + S-Adenosyl-L-methionine <=> 3,4,3',4'-Tetrahydrospirilloxanthin + S-Adenosyl-L-homocysteine (R07529, EC 2.1.1.210). Catalysed by demethylspheroidene O-methyltransferase: EI545_18935.
- Chlorobactene => Hydroxychlorobactene. Chlorobactene + H2O <=> Hydroxychlorobactene (R07543, EC 4.2.1.131). Catalysed by carotenoid 1,2-hydratase: EI545_18920.
- 1'-Hydroxy-gamma-carotene <=> 1'-Hydroxytorulene (R07517, EC 1.14.99.-). Catalysed by 1-hydroxycarotenoid 3,4-desaturase: crtI.

Modules complete in this genome:
- Lycopene biosynthesis, geranylgeranyl-PP => lycopene (M00097)
- Spirilloxanthin biosynthesis, bacteria, lycopene => spirilloxanthin (M01039)
